Pathway: Drug metabolism - cytochrome P450 - Cynoglossus semilaevis (tongue sole)
KEGG pathway csem00982
Organism: Cynoglossus semilaevis (tongue sole) (Eukaryotes > Animals > Fishes > other Teleostei)
Genes are placed on KEGG's reference pathway by orthology. The organism may not use every step.
Class: Metabolism > Xenobiotics biodegradation and metabolism

[Reactions]
- Morphine (BAN) => Morphine-3-glucuronide. Morphine + UDP-glucuronate <=> Morphine-3-glucuronide + UDP (R08262, EC 2.4.1.17). Catalysed by glucuronosyltransferase: 103382210, 103390352, ugt5g1 (103391359), 103392321, 103395487, 103395488, 103397604, 103397605, 103399374.
- Morphine (BAN) => Morphine-6-glucuronide. Morphine + UDP-glucuronate <=> Morphine-6-glucuronide + UDP (R08263, EC 2.4.1.17). Catalysed by glucuronosyltransferase: 103382210, 103390352, ugt5g1, 103392321, 103395487, 103395488, 103397604, 103397605, 103399374.
- Codeine (USP) => Codeine-6-glucuronide. UDP-glucuronate + Codeine <=> UDP + Codeine-6-glucuronide (R08261, EC 2.4.1.17). Catalysed by glucuronosyltransferase: 103382210, 103390352, ugt5g1, 103392321, 103395487, 103395488, 103397604, 103397605, 103399374.
- Tamoxifen (INN) => Tamoxifen N-oxide. Tamoxifen + Oxygen + NADPH + H+ <=> Tamoxifen N-oxide + NADP+ + H2O (R08266, EC 1.14.13.8). Catalysed by dimethylaniline monooxygenase (N-oxide forming) / hypotaurine monooxygenase: 103376669, 103376722, 103397915.
- Aldophosphamide => 4-Glutathionyl cyclophosphamide. Aldophosphamide + Glutathione <=> 4-Glutathionyl cyclophosphamide + H2O (R08280, EC 2.5.1.18). Catalysed by glutathione S-transferase: 103383009, mgst1.1 (103383010), gstt1b (103384273), 103387412, gsto1 (103387677), gstr (103394647), 103397404, mgst3a (103398823); glutathione S-transferase kappa 1: gstk1 (103387930).
- Aldophosphamide => Alcophosphamide. Aldophosphamide + NADH + H+ <=> Alcophosphamide + NAD+ (R08281, EC 1.1.1.1). Catalysed by S-(hydroxymethyl)glutathione dehydrogenase / alcohol dehydrogenase: 103379262, 103381022, 103390639, 103390640.
- Aldophosphamide => Carboxyphosphamide. Aldophosphamide + NAD+ + H2O <=> Carboxyphosphamide + NADH + H+ (R08282, EC 1.2.1.5). Catalysed by aldehyde dehydrogenase (NAD(P)+): aldh3b1 (103393585), aldh3b4 (103397337).
- Aldophosphamide => Carboxyphosphamide. Aldophosphamide + NADP+ + H2O <=> Carboxyphosphamide + NADPH + H+ (R08283, EC 1.2.1.5). Catalysed by aldehyde dehydrogenase (NAD(P)+): aldh3b1, aldh3b4.
- 2-Phenyl-1,3-propanediol monocarbamate => 3-Carbamoyl-2-phenylpropionaldehyde. 2-Phenyl-1,3-propanediol monocarbamate + NAD+ <=> 3-Carbamoyl-2-phenylpropionaldehyde + NADH + H+ (R08306, EC 1.1.1.1). Catalysed by S-(hydroxymethyl)glutathione dehydrogenase / alcohol dehydrogenase: 103379262, 103381022, 103390639, 103390640.
- 3-Carbamoyl-2-phenylpropionaldehyde => 3-Carbamoyl-2-phenylpropionic acid. 3-Carbamoyl-2-phenylpropionaldehyde + NAD+ + H2O <=> 3-Carbamoyl-2-phenylpropionic acid + NADH + H+ (R08307, EC 1.2.1.5). Catalysed by aldehyde dehydrogenase (NAD(P)+): aldh3b1, aldh3b4.
- 4-Hydroxy-5-phenyltetrahydro-1,3-oxazin-2-one => 5-Phenyl-1,3-oxazinane-2,4-dione. 4-Hydroxy-5-phenyltetrahydro-1,3-oxazin-2-one + NAD+ <=> 5-Phenyl-1,3-oxazinane-2,4-dione + NADH + H+ (R08310, EC 1.1.1.1). Catalysed by S-(hydroxymethyl)glutathione dehydrogenase / alcohol dehydrogenase: 103379262, 103381022, 103390639, 103390640.
- Didemethylcitalopram => Citalopram aldehyde. Didemethylcitalopram + H2O + Oxygen <=> Citalopram aldehyde + Ammonia + Hydrogen peroxide (R08348, EC 1.4.3.4). Catalysed by monoamine oxidase: maoa (103391527).
- Demethylcitalopram => Citalopram aldehyde. Demethylcitalopram + Oxygen + H2O <=> Citalopram aldehyde + Methylamine + Hydrogen peroxide (R08347, EC 1.4.3.4). Catalysed by monoamine oxidase: maoa.
- Citalopram (USP/INN) => Citalopram aldehyde. Citalopram + Oxygen + H2O <=> Citalopram aldehyde + Dimethylamine + Hydrogen peroxide (R08346, EC 1.4.3.4). Catalysed by monoamine oxidase: maoa.
